One subsystem of Path2Models BMID000000140895, a genome-scale metabolic model of Caldicellulosiruptor kristjanssonii (strain ATCC 700853 / DSM 12137 / I77R1B): 8 reactions and 14 genes.
The model assigns no subsystems; reactions are grouped by the KEGG pathway of their KEGG reaction, so a group may be only a fragment of its pathway. Arrows are two-way because the pipeline did not curate directions.

1. L-Isoleucine:oxygen oxidoreductase (deaminating), EC 1.4.3.2
   H2O + L-isoleucine zwitterion + dioxygen ⇌ NH4(+) + hydrogen peroxide + (S)-3-methyl-2-oxovalerate  (intracellular)
   Genes: Calkr_1518

2. L-Isoleucine:2-oxoglutarate aminotransferase, EC 2.6.1.42, 2.6.1.67
   2-oxoglutarate + L-isoleucine zwitterion ⇌ (S)-3-methyl-2-oxovalerate + L-glutamate  (intracellular)
   Genes: Calkr_1518 or MetaCyc_GI3P_1545_MONOMER

3. L-Valine:2-oxoglutarate aminotransferase, EC 2.6.1.42, 2.6.1.6
   3-methyl-2-oxobutanoate + L-glutamate ⇌ L-valine zwitterion + 2-oxoglutarate  (intracellular)
   Genes: Calkr_1518 or MetaCyc_GI3P_1545_MONOMER

4. L-Leucine:2-oxoglutarate aminotransferase, EC 2.6.1.42, 2.6.1.6, 2.6.1.67
   4-methyl-2-oxopentanoate + L-glutamate ⇌ L-leucine zwitterion + 2-oxoglutarate  (intracellular)
   Genes: Calkr_1518 or MetaCyc_GI3P_1545_MONOMER

5. L-leucine:NAD+ oxidoreductase (deaminating), EC 1.4.1.9
   H(+) + NADH(2-) + NH4(+) + 4-methyl-2-oxopentanoate ⇌ L-leucine zwitterion + H2O + NAD(+)  (intracellular)
   Genes: Calkr_1518

6. L-Valine:NAD+ oxidoreductase(deaminating), EC 1.4.1.23, 1.4.1.9
   H(+) + NADH(2-) + NH4(+) + 3-methyl-2-oxobutanoate ⇌ L-valine zwitterion + H2O + NAD(+)  (intracellular)
   Genes: Calkr_1518

7. enzyme N6-(dihydrolipoyl)lysine:NAD+ oxidoreductase, EC 1.8.1.4
   H(+) + NADH(2-) + Enzyme N6-(lipoyl)lysine ⇌ dihydrolipoylprotein + NAD(+)  (intracellular)
   Genes: Calkr_1084 or Calkr_1085 or Calkr_1086 or Calkr_1087 or Calkr_0642 or Calkr_0643 or Calkr_0644 or Calkr_0645 or Calkr_1722 or Calkr_1723

8. 3-methyl-2-oxobutanoate:ferredoxin oxidoreductase (decarboxylating;CoA-2-methylpropanoylating), EC 1.2.7.7
   H(+) + CO(2) + reduced ferredoxin + isobutyryl-CoA ⇌ CoA + oxidized ferredoxin + 3-methyl-2-oxobutanoate  (intracellular)
   Genes: MetaCyc_GI3P_660_MONOMER or MetaCyc_GI3P_1765_MONOMER

Genes: Calkr_1518, MetaCyc_GI3P_1545_MONOMER, Calkr_1084, Calkr_1085, Calkr_1086, Calkr_1087, Calkr_0642, Calkr_0643, Calkr_0644, Calkr_0645, Calkr_1722, Calkr_1723, MetaCyc_GI3P_660_MONOMER, MetaCyc_GI3P_1765_MONOMER

Subsystem: Valine, leucine and isoleucine degradation